Cell division > cell cycle organisation > chromosome segregation
Marchantia polymorpha, MapMan bin assignment (MapMan store resource 538)

Identifier: 13.2.3
Parent bin: Cell division > cell cycle organisation
Child terms with annotated genes: Cell division > cell cycle organisation > chromosome segregation > prospindle assembly factor (TPX2) (1); Cell division > cell cycle organisation > chromosome segregation > centromere assembly and maintenance (6); Cell division > cell cycle organisation > chromosome segregation > kinetochore proteins (6); Cell division > cell cycle organisation > chromosome segregation > microtubule destabilizing motor protein (Kinesin-13) (1)

Cell division > cell cycle organisation > chromosome segregation > prospindle assembly factor (TPX2) (1):
mapoly0016s0083

Cell division > cell cycle organisation > chromosome segregation > centromere assembly and maintenance (6):
mapoly0020s0135, mapoly0034s0011, mapoly0076s0033, mapoly0089s0012, mapoly0097s0029, mapoly0109s0047

Cell division > cell cycle organisation > chromosome segregation > kinetochore proteins (6):
- mapoly0004s0096
- mapoly0008s0161
- mapoly0029s0121
- mapoly0042s0088
- mapoly0051s0086
- mapoly0057s0113

Cell division > cell cycle organisation > chromosome segregation > microtubule destabilizing motor protein (Kinesin-13) (1):
- mapoly0061s0132
